# Cyanoamino acid metabolism - Arsenophonus nasoniae
KEGG pathway ans00460
Organism: Arsenophonus nasoniae (Prokaryotes > Bacteria > Enterobacteria > Arsenophonus)
Derived from the reference map by orthology, which does not show that the pathway is active here.
Class: Metabolism > Metabolism of other amino acids

Reactions
alpha-Aminopropiononitrile => Alanine. alpha-Aminopropiononitrile + 2 H2O <=> Alanine + Ammonia (R03542, EC 3.5.5.1). Catalysed by nitrilase: ArsFIN_03810.
gamma-Amino-gamma-cyanobutanoate => Glutamate. gamma-Amino-gamma-cyanobutanoate + 2 H2O <=> Glutamate + Ammonia (R01887, EC 3.5.5.1). Catalysed by nitrilase: ArsFIN_03810.
L-Aspartate => L-Asparagine. ATP + L-Aspartate + Ammonia <=> AMP + Diphosphate + L-Asparagine (R00483, EC 6.3.1.1). Catalysed by aspartate--ammonia ligase: asnA (ArsFIN_01730).
L-Asparagine => L-Aspartate. L-Asparagine + H2O <=> L-Aspartate + Ammonia (R00485, EC 3.5.1.1). Catalysed by L-asparaginase: ansB_2 (ArsFIN_08490), ansB_3 (ArsFIN_12980), ansA (ArsFIN_20050).
Glycine <=> L-Serine. 5,10-Methylenetetrahydrofolate + Glycine + H2O <=> Tetrahydrofolate + L-Serine (R00945, EC 2.1.2.1). Catalysed by glycine hydroxymethyltransferase: glyA (ArsFIN_29480).
